Organism: Xenopus laevis. Proteins placed by automatic annotation (unreviewed entries).

Other members. Genes: th.S (A1KXR0), th.L (A0A8J1MVH0)

Pathway: dopamine biosynthesis (catecholamine biosynthesis) in Xenopus laevis.
